Inositol phosphate metabolism - Candidatus Bipolaricaulis sibiricus
KEGG pathway bih00562
Organism: Candidatus Bipolaricaulis sibiricus (Prokaryotes > Bacteria > Bacteria incertae sedis > Bipolaricaulis)
Projected from a reference pathway through KEGG orthologs, so not all of it need apply to this organism.
Class: Metabolism > Carbohydrate metabolism

Reactions
* Glycerone phosphate => D-Glyceraldehyde 3-phosphate. D-Glyceraldehyde 3-phosphate <=> Glycerone phosphate (R01015, EC 5.3.1.1). Catalysed by triosephosphate isomerase (TIM): BIP78_1204.
* D-Glucose 6-phosphate <=> 1D-myo-Inositol 3-phosphate (R07324, EC 5.5.1.4). Catalysed by myo-inositol-1-phosphate synthase: BIP78_0132.
